protein > synthesis > ribosomal protein > eukaryotic > 60S subunit > L35A;protein > synthesis
Chlamydomonas reinhardtii, MapMan bin assignment (MapMan 3, JGI v5.5)

Parent bin: protein > synthesis > ribosomal protein > eukaryotic > 60S subunit > L35A;protein
Child terms with annotated genes: protein > synthesis > ribosomal protein > eukaryotic > 60S subunit > L35A;protein > synthesis > ribosomal protein (1)

protein > synthesis > ribosomal protein > eukaryotic > 60S subunit > L35A;protein > synthesis > ribosomal protein (1):
- CHLRE_10g459250v5 (ribosomal protein L35a)
